# Photosynthesis > photophosphorylation > linear electron flow > ferredoxin-NADP reductase (FNR) activity > ferredoxin-NADP oxidoreductase

Organism: Solanum lycopersicum
Source: MapMan bin assignment (MapMan store resource 539)

Genes assigned to this bin (2):
- LOC101251845 (ferredoxin--NADP reductase, leaf-type isozyme, chloroplastic-like)
- LOC101261284 (ferredoxin--NADP reductase, leaf-type isozyme, chloroplastic)

Identifier: 1.1.5.2.1
Parent bin: Photosynthesis > photophosphorylation > linear electron flow > ferredoxin-NADP reductase (FNR) activity
